EMBL GEMs Chryseolinea serpens DSM 24574: genome-scale metabolic model of Chryseolinea serpens DSM 24574
Built automatically with CarveMe from the RefSeq genome (Machado et al. 2018, PMID 30192979).

The model has 1703 reactions, 1232 metabolites and 836 genes. Metabolites by compartment: cytosol 869, periplasm 203, extracellular space 160.
The model file names no subsystems; reactions are grouped by the subsystem or pathway that their identifiers have in BiGG, VMH, KEGG or MetaCyc, so a group may be only a fragment of its pathway.

Subsystems (reactions, genes):
- Exchange and demand reactions: 160, 0
- Cofactor and Prosthetic Group Biosynthesis: 125, 111
- Cell Envelope Biosynthesis: 111, 46
- Transport, Inner Membrane: 110, 40
- Glycerophospholipid metabolism: 110, 19
- Alternate Carbon Metabolism: 105, 93
- Nucleotide Salvage Pathway: 90, 53
- Transport, Outer Membrane Porin: 77, 5
- Lipopolysaccharide Biosynthesis / Recycling: 72, 28
- Transport: 58, 34
- Membrane Lipid Metabolism: 50, 25
- Transport, extracellular: 37, 25
- Murein Recycling: 29, 15
- Arginine and proline metabolism: 27, 32
- Inorganic Ion Transport and Metabolism: 26, 13
- Purine and Pyrimidine Biosynthesis: 23, 24
- Reactions with no subsystem: 23, 14
- Glycolysis / Gluconeogenesis: 22, 32
- Methionine Metabolism: 21, 16
- Valine, leucine, and isoleucine metabolism: 20, 17
- Tyrosine, Tryptophan, and Phenylalanine Metabolism: 20, 25
- Transport, Outer Membrane: 19, 10
- Histidine metabolism: 17, 19
- Oxidative Phosphorylation: 17, 31
- Lysine metabolism: 16, 10
- Amino acids and related molecules: 13, 10
- Threonine and Lysine Metabolism: 13, 16
- Folate Metabolism: 12, 11
- Cysteine Metabolism: 11, 19
- Pentose phosphate pathway: 11, 15
- Murein Biosynthesis: 10, 8
- Aromatic Compounds Degradation, B Ketoadipate pathway: 9, 8
- Citric Acid Cycle: 9, 11
- Nitrogen metabolism: 9, 6
- Alanine and Aspartate Metabolism: 9, 16
- Glycine and Serine Metabolism: 8, 12
- Carbohydrates and related molecules: 7, 6
- Glutamate metabolism: 7, 9
- Tyrosine metabolism: 6, 4
- Lipids: 6, 5
- Pyruvate metabolism: 6, 5
- Vitamins and Cofactor Biosynthesis: 6, 4
- Sulfur metabolism: 5, 4
- Anaplerotic Reactions: 5, 8
- Galactose metabolism: 4, 3
- Lysine biosynthesis: 4, 3
- Nucleotide Metabolism: 4, 5
- Amino Acid Metabolism: 4, 3
- Methylglyoxal Metabolism: 4, 7
- Aromatic Compound degradation: 4, 2
- 4 hydroxyphenylacetate catabolism: 4, 4
- Valine, leucine and isoleucine degradation: 4, 3
- Central Metabolism: 4, 9
- Xylan Metabolism: 4, 3
- Glycolysis: 3, 3
- Aromatic Acid Breakdown: 3, 2
- Fatty Acid Degradation: 3, 4
- Riboflavin metabolism: 3, 3
- Butanoate metabolism: 3, 4
- TCA cycle: 3, 5
- Starch and sucrose metabolism: 3, 4
- Pyrimidine metabolism: 3, 2
- Folate biosynthesis: 3, 3
- Terpenoid backbone biosynthesis: 3, 2
- Fatty acid activation: 3, 2
- Fatty Acid Metabolism: 3, 1
- Fructose and mannose metabolism: 3, 3
- Glycine, serine, alanine, and threonine metabolism: 3, 3
- NAD Metabolism: 3, 3
- Propanoate metabolism: 2, 2
- Nucleotides and nucleic acids: 2, 2
- Nucleotides: 2, 4
- Glycerolipid metabolism: 2, 4
- Redox Metabolism: 2, 4
- Polyprenyl Metabolism: 2, 1
- Energy Metabolism: 2, 1
- Putative Transporters: 2, 1
- Glucan Metabolism: 2, 2
- Glyoxylate and dicarboxylate metabolism: 2, 3
- Glyoxylate Metabolism: 2, 2
- Glutathione metabolism: 2, 3
- Biomass and maintenance functions: 2, 3
- Gluconeogenesis: 2, 2
- Phenylalanine metabolism: 2, 1
- Respiration: 2, 3
- Pentose and glucuronate interconversions: 2, 1
- Ubiquinone and other terpenoid-quinone biosynthesis: 1, 1
- Benzoate degradation: 1, 2
- Carbohydrate Metabolism: 1, 0
- Vitamins & Cofactor Biosynthesis: 1, 1
- Pyruvate Met: 1, 1
- IMP Biosynthesis: 1, 2
- Starch metabolism: 1, 1
- Phenylalanine, tyrosine and tryptophan biosynthesis: 1, 2
- Urea cycle/amino group metabolism: 1, 1
- Cellulose Metabolism: 1, 1
- Transport, ABC system: 1, 0
- Alternate Carbon and Nitrogen source, Amines and Polyamines Metabolism: 1, 1
- Purine metabolism: 1, 1
- UTP/CTP de novo Synthesis: 1, 1
- Methane metabolism: 1, 2
- Photosynthesis: 1, 0
- Glycine, serine and threonine metabolism: 1, 0
- One carbon pool by folate: 1, 2
- Membrane Metabolism: 1, 0
- Glycogen Metabolism: 1, 1
- Other Amino Acid Metabolism: 1, 1
- Respiratory chain: 1, 1
- Laminarine Metabolism: 1, 1
- Inositol phosphate metabolism: 1, 1
- 1 2 Propanediol Catabolism: 1, 0
- Other: 1, 0
- Membrane bioenergetics: 1, 0
- Nitrite metabolism: 1, 1
- Arabinogalactan biosynthesis: 1, 1
- Photorespiration/Glyoxylate Degredation: 1, 1
- Vitamin B6 metabolism: 1, 2
- Pyridoxine Metabolism: 1, 1
- Alternate Carbon source: 1, 0
- FUM transport: 1, 1
- Cofactor and Prosthetic Group Metabolism: 1, 3
- Thiamine metabolism: 1, 1
- Tryptophan metabolism: 1, 4

Biomass reaction Biomass reaction: 0.000215957 10-Formyltetrahydrofolate + 0.497466 L-Alanine + 0.000215957 S-Adenosyl-L-methionine + 0.286451 L-Arginine + 0.233442 L-Asparagine + 0.233442 L-Aspartate + 52.4155 ATP + 0.00504062 Calcium + 0.00504062 Chloride + 0.000557809 Coenzyme A + 9.68419e-05 Co2+ + 0.129292 CTP + 0.000686609 Cu2+ + 0.0886878 L-Cysteine + 0.0253397 DATP + 0.0261638 DCTP + 0.0261638 DGTP + 0.0253397 DTTP + 0.000215957 Flavin adenine dinucleotide oxidized + 0.00650293 Fe2+ + 0.00756142 Fe3+ + 0.254849 L-Glutamine + 0.254849 L-Glutamate + 0.59329 Glycine + 0.208303 GTP + 47.0666 H2O + 0.0917461 L-Histidine + 0.281354 L-Isoleucine + 0.189029 Potassium + 0.436303 L-Leucine + 0.332324 L-Lysine + 0.148832 L-Methionine + 0.00840103 Magnesium + 0.000215957 5,10-Methylenetetrahydrofolate + 0.000669178 Mn2+ + 9.68419e-05 Menaquinol 8 + 0.00177318 Nicotinamide adenine dinucleotide + 0.000432883 Nicotinamide adenine dinucleotide phosphate + 0.179414 L-Phenylalanine + 0.214074 L-Proline + 0.000215957 Pyridoxal 5'-phosphate + 0.000215957 Riboflavin + 0.208977 L-Serine + 0.004201 Sulfate + 0.000215957 5,6,7,8-Tetrahydrofolate + 0.000215957 Thiamine diphosphate + 0.245675 L-Threonine + 0.0550478 L-Tryptophan + 0.133541 L-Tyrosine + 0.0968419 Undecaprenyl-diphospho-N-acetylmuramoyl-(N-acetylglucosamine)-L-ala-D-glu-meso-2,6-diaminopimeloyl-D-ala-D-ala + 0.139553 UTP + 0.409798 L-Valine + 0.000330231 Zinc => 52.2462 ADP + 52.2462 H+ + 52.242 Phosphate + 0.749462 Diphosphate